Glycine biosynthesis in Halobacteroides halobius DSM 5150

Class: Amino-acid biosynthesis. Proteins placed by automatic annotation (unreviewed entries).

Sub-pathway: glycine from L-serine
Step 1 of 1: glycine hydroxymethyltransferase (EC 2.1.2.1). Genes: glyA (Halha_2471, L0KCT3)
  (6R)-5,10-methylene-5,6,7,8-tetrahydrofolate + glycine + H2O = (6S)-5,6,7,8-tetrahydrofolate + L-serine [RHEA:15481]
